Vitamin B12 metabolism in Haemophilus parahaemolyticus HK385
Subsystem of AGORA2 Haemophilus parahaemolyticus HK385, a genome-scale metabolic model of Haemophilus parahaemolyticus HK385, version 2.01. It holds 7 reactions and 2 genes.
Reactions are grouped by the subsystem they have in other AGORA2 strains.

reaction | equation | compartment | EC | gene rule | PMID
CBIAT: Cobinamide adenyltransferase | ATP + Cobinamide + H+ <-> Adenosyl cobinamide + triphosphate(5-) | cytoplasm | 2.5.1.17 | - | -
ADOCBIK: Adenosyl cobinamide kinase | Adenosyl cobinamide + ATP -> Adenosyl cobinamide phosphate + ADP + H+ | cytoplasm | 2.7.1.156 | - | -
ACBIPGT: Adenosyl cobinamide phosphate guanyltransferase | Adenosyl cobinamide phosphate + GTP + H+ -> Adenosine-GDP-cobinamide + Diphosphate | cytoplasm | 2.7.1.156 | - | -
ADOCBLS: Adenosylcobalamin 5-phosphate synthase | Adenosine-GDP-cobinamide + N1-(alpha-D-ribosyl)-5,6-dimethylbenzimidazole -> Adenosylcobalamin + GMP + H+ | cytoplasm | 3.1.3.73 | - | -
CPPPGO2: Oxygen Independent coproporphyrinogen-III oxidase | 2 S-Adenosyl-L-methionine + Coproporphyrinogen III -> 2 CO2 + 2 5-Deoxyadenosine + 2 L-methionine + Protoporphyrinogen IX | cytoplasm | 1.3.99.22 | HMPREF1050_RS00630 | -
PPPGO3: protoporphyrinogen oxidase (anaerobic) | 3 Fumarate + Protoporphyrinogen IX -> Protoporphyrin + 3 Succinate | cytoplasm | 1.3.3.4 | HMPREF1050_RS03250 | -
RZ5PP: alpha-ribazole 5-phosphate phosphatase | N1-(5-Phospho-alpha-D-ribosyl)-5,6-dimethylbenzimidazole + H2O -> phosphate + N1-(alpha-D-ribosyl)-5,6-dimethylbenzimidazole | cytoplasm | 3.1.3.- | - | -

Genes: HMPREF1050_RS00630, HMPREF1050_RS03250